EMBL GEMs Solemya velum gill symbiont WH: Vitamins and Cofactor Biosynthesis
Organism: Solemya velum gill symbiont WH
6 reactions and 4 genes.
The model file names no subsystems; reactions are grouped by the subsystem or pathway that their identifiers have in BiGG, VMH, KEGG or MetaCyc, so a group may be only a fragment of its pathway.

1. Acyl Carrier Protein Synthase (ACPS), EC 3.6.1.-
   CoA + H2O -> 2 H+ + Pantetheine 4'-phosphate + Adenosine 3',5'-bisphosphate  (cytosol)
   Genes: WP_052131994.1

2. Hydroxymethylpyrimidine kinase (CTP) (HMPK2)
   4-Amino-5-hydroxymethyl-2-methylpyrimidine + CTP -> 4-Amino-2-methyl-5-phosphomethylpyrimidine + CDP + H+  (cytosol)
   Genes: thiE

3. Hydroxymethylpyrimidine kinase (UTP) (HMPK3)
   4-Amino-5-hydroxymethyl-2-methylpyrimidine + UTP -> 4-Amino-2-methyl-5-phosphomethylpyrimidine + H+ + UDP  (cytosol)
   Genes: thiE

4. Hydroxymethylpyrimidine kinase (GTP) (HMPK4)
   4-Amino-5-hydroxymethyl-2-methylpyrimidine + GTP -> 4-Amino-2-methyl-5-phosphomethylpyrimidine + GDP + H+  (cytosol)
   Genes: thiE

5. Phosphopantothenate-cysteine ligase (PPNCL), EC 6.3.2.5
   D-4'-Phosphopantothenate + CTP + L-Cysteine -> N-((R)-4-Phosphopantothenoyl)-L-cysteine + CDP + H+ + Phosphate  (cytosol)
   Genes: coaBC

6. Protoporphyrinogen oxidase (anaerobic, menaquinone) (PPPGO2)
   3 Menaquinone 8 + Protoporphyrinogen IX -> 3 Menaquinol 8 + Protoporphyrin  (cytosol)
   Genes: hemG